Methylglyoxal degradation in Fusarium coffeatum

Class: Secondary metabolite metabolism. Proteins placed by automatic annotation (unreviewed entries).

Sub-pathway: (R)-lactate from methylglyoxal
Step 2 of 2: hydroxyacylglutathione hydrolase (EC 3.1.2.6). Genes: FIESC28_08990 (A0A366R4S7)
  an S-(2-hydroxyacyl)glutathione + H2O = a 2-hydroxy carboxylate + glutathione + H(+) [RHEA:21864]

Not placed at a step:
Other members. Genes: FIESC28_03183 (A0A366S5X8)
